Iron-sulfur cluster biosynthesis in Vibrio palustris

Class: Cofactor biosynthesis. Proteins placed by automatic annotation (unreviewed entries).

Member: cysteine desulfurase (EC 2.8.1.7). Genes: iscS (VPAL9027_03185, A0A1R4B8I3)
  (sulfur carrier)-H + L-cysteine = (sulfur carrier)-SH + L-alanine [RHEA:43892]
